# Inositol phosphate metabolism - Colletotrichum higginsianum
KEGG pathway chig00562
Organism: Colletotrichum higginsianum (Eukaryotes > Fungi > Ascomycetes > Sordariomycetes)
Projected from a reference pathway through KEGG orthologs, so not all of it need apply to this organism.
Class: Metabolism > Carbohydrate metabolism

Inositol phosphate metabolism, PI=> PIP2 => Ins(1,4,5)P3 => Ins(1,3,4,5)P4 (module M00130, partly present):
1. 1-Phosphatidyl-D-myo-inositol => 1-Phosphatidyl-1D-myo-inositol 4-phosphate. ATP + 1-Phosphatidyl-D-myo-inositol <=> ADP + 1-Phosphatidyl-1D-myo-inositol 4-phosphate (R03361, EC 2.7.1.67). Catalysed by phosphatidylinositol 4-kinase A: CH63R_11814; phosphatidylinositol 4-kinase type 2: CH63R_04598; phosphatidylinositol 4-kinase B: CH63R_02265.
2. 1-Phosphatidyl-1D-myo-inositol 4-phosphate => 1-Phosphatidyl-D-myo-inositol 4,5-bisphosphate. ATP + 1-Phosphatidyl-1D-myo-inositol 4-phosphate <=> ADP + 1-Phosphatidyl-D-myo-inositol 4,5-bisphosphate (R03469, EC 2.7.1.68). Catalysed by 1-phosphatidylinositol-4-phosphate 5-kinase: CH63R_12196.
3. 1-Phosphatidyl-D-myo-inositol 4,5-bisphosphate => D-myo-Inositol 1,4,5-trisphosphate. 1-Phosphatidyl-D-myo-inositol 4,5-bisphosphate + H2O <=> D-myo-Inositol 1,4,5-trisphosphate + 1,2-Diacyl-sn-glycerol (R03435, EC 3.1.4.11). Catalysed by phosphatidylinositol phospholipase C, delta: CH63R_04050, CH63R_07560, CH63R_10450.
4. D-myo-Inositol 1,4,5-trisphosphate => 1D-myo-Inositol 1,3,4,5-tetrakisphosphate. Reaction R03433. No gene is listed for this step.

Further reactions:
* 1D-myo-Inositol 3-phosphate => myo-Inositol. 1D-myo-Inositol 3-phosphate + H2O <=> myo-Inositol + Orthophosphate (R01187, EC 3.1.3.25). Catalysed by myo-inositol-1(or 4)-monophosphatase: CH63R_07855, CH63R_14197.
* 1D-myo-Inositol 1,3,4,6-tetrakisphosphate => 1D-myo-Inositol 1,3,4,5,6-pentakisphosphate. ATP + 1D-myo-Inositol 1,3,4,6-tetrakisphosphate <=> ADP + 1D-myo-Inositol 1,3,4,5,6-pentakisphosphate (R03478, EC 2.7.1.140). Catalysed by inositol-polyphosphate multikinase: CH63R_13753.
* 1D-myo-Inositol 1,3,4,5,6-pentakisphosphate => Phytic acid. Phytic acid + ADP <=> 1D-myo-Inositol 1,3,4,5,6-pentakisphosphate + ATP (R05202, EC 2.7.1.158). Catalysed by inositol-pentakisphosphate 2-kinase: CH63R_02950.
* 1-Phosphatidyl-D-myo-inositol => Inositol 1-phosphate. 1-Phosphatidyl-D-myo-inositol + H2O <=> Inositol 1-phosphate + 1,2-Diacyl-sn-glycerol (R03332, EC 3.1.4.11, 4.6.1.13). Catalysed by 1-phosphatidylinositol phosphodiesterase: CH63R_07894, CH63R_08759, CH63R_11685; phosphatidylinositol phospholipase C, delta: CH63R_04050, CH63R_07560, CH63R_10450.
* Inositol 1-phosphate => myo-Inositol. Inositol 1-phosphate + H2O <=> myo-Inositol + Orthophosphate (R01185, EC 3.1.3.25). Catalysed by myo-inositol-1(or 4)-monophosphatase: CH63R_07855, CH63R_14197.
* myo-Inositol <=> 2,4,6/3,5-Pentahydroxycyclohexanone. myo-Inositol + NAD+ <=> 2,4,6/3,5-Pentahydroxycyclohexanone + NADH + H+ (R01183, EC 1.1.1.18). Catalysed by myo-inositol 2-dehydrogenase / D-chiro-inositol 1-dehydrogenase: CH63R_03209, CH63R_06099, CH63R_11140.
* 3-Oxopropanoate => Acetyl-CoA. 3-Oxopropanoate + CoA + NAD+ <=> Acetyl-CoA + CO2 + NADH + H+ (R00705, EC 1.2.1.18, 1.2.1.27). Catalysed by malonate-semialdehyde dehydrogenase (acetylating) / methylmalonate-semialdehyde dehydrogenase: CH63R_00735.
* 3-Oxopropanoate => Acetyl-CoA. 3-Oxopropanoate + CoA + NADP+ <=> Acetyl-CoA + CO2 + NADPH + H+ (R00706, EC 1.2.1.18). Catalysed by malonate-semialdehyde dehydrogenase (acetylating) / methylmalonate-semialdehyde dehydrogenase: CH63R_00735.
* Glycerone phosphate => D-Glyceraldehyde 3-phosphate. D-Glyceraldehyde 3-phosphate <=> Glycerone phosphate (R01015, EC 5.3.1.1). Catalysed by triosephosphate isomerase (TIM): CH63R_02400, CH63R_12167.
* myo-Inositol => D-Glucuronate. myo-Inositol + Oxygen <=> D-Glucuronate + H2O (R01184, EC 1.13.99.1). Catalysed by inositol oxygenase: CH63R_05213.
* myo-Inositol => 1-Phosphatidyl-D-myo-inositol. CDP-diacylglycerol + myo-Inositol <=> CMP + 1-Phosphatidyl-D-myo-inositol (R01802, EC 2.7.8.11). Catalysed by CDP-diacylglycerol--inositol 3-phosphatidyltransferase: CH63R_12903.
* 1-Phosphatidyl-D-myo-inositol => 1-Phosphatidyl-1D-myo-inositol 3-phosphate. ATP + 1-Phosphatidyl-D-myo-inositol <=> ADP + 1-Phosphatidyl-1D-myo-inositol 3-phosphate (R03362, EC 2.7.1.137). Catalysed by phosphatidylinositol 3-kinase: CH63R_07596.
* 1-Phosphatidyl-D-myo-inositol 4,5-bisphosphate => 1-Phosphatidyl-1D-myo-inositol 4-phosphate. 1-Phosphatidyl-D-myo-inositol 4,5-bisphosphate + H2O <=> 1-Phosphatidyl-1D-myo-inositol 4-phosphate + Orthophosphate (R04404, EC 3.1.3.36). Catalysed by inositol polyphosphate 5-phosphatase INPP5B/F: CH63R_13295; synaptojanin: CH63R_00975.
* 1-Phosphatidyl-1D-myo-inositol 3-phosphate => 1-Phosphatidyl-1D-myo-inositol 3,5-bisphosphate. ATP + 1-Phosphatidyl-1D-myo-inositol 3-phosphate <=> ADP + 1-Phosphatidyl-1D-myo-inositol 3,5-bisphosphate (R05802, EC 2.7.1.150). Catalysed by 1-phosphatidylinositol-3-phosphate 5-kinase: CH63R_05850.
* 1-Phosphatidyl-1D-myo-inositol 3,5-bisphosphate => 1-Phosphatidyl-1D-myo-inositol 5-phosphate. 1-Phosphatidyl-1D-myo-inositol 3,5-bisphosphate + H2O <=> 1-Phosphatidyl-1D-myo-inositol 5-phosphate + Orthophosphate (R10928, EC 3.1.3.95). Catalysed by myotubularin-related protein 6/7/8: CH63R_02795.
* Phosphatidylinositol-3,4,5-trisphosphate => 1-Phosphatidyl-1D-myo-inositol 3,4-bisphosphate. Phosphatidylinositol-3,4,5-trisphosphate + H2O <=> 1-Phosphatidyl-1D-myo-inositol 3,4-bisphosphate + Orthophosphate (R09827, EC 3.1.3.36). Catalysed by inositol polyphosphate 5-phosphatase INPP5B/F: CH63R_13295; synaptojanin: CH63R_00975.
* 1-Phosphatidyl-1D-myo-inositol 3,5-bisphosphate => 1-Phosphatidyl-1D-myo-inositol 3-phosphate. 1-Phosphatidyl-1D-myo-inositol 3,5-bisphosphate + H2O <=> 1-Phosphatidyl-1D-myo-inositol 3-phosphate + Orthophosphate (R12124, EC 3.1.3.-). Catalysed by phosphatidylinositol 3,5-bisphosphate 5-phosphatase: CH63R_07684.
* 1-Phosphatidyl-1D-myo-inositol 4-phosphate => 1-Phosphatidyl-D-myo-inositol. 1-Phosphatidyl-1D-myo-inositol 4-phosphate + H2O <=> 1-Phosphatidyl-D-myo-inositol + Orthophosphate (R11680, EC 3.1.3.-). Catalysed by phosphatidylinositol 4-phosphatase: CH63R_05638.
* myo-Inositol 4-phosphate => myo-Inositol. myo-Inositol 4-phosphate + H2O <=> myo-Inositol + Orthophosphate (R01186, EC 3.1.3.25). Catalysed by myo-inositol-1(or 4)-monophosphatase: CH63R_07855, CH63R_14197.
* D-myo-Inositol 1,4,5-trisphosphate => 1D-myo-Inositol 1,4,5,6-tetrakisphosphate. ATP + D-myo-Inositol 1,4,5-trisphosphate <=> ADP + 1D-myo-Inositol 1,4,5,6-tetrakisphosphate (R05800, EC 2.7.1.151). Catalysed by inositol-polyphosphate multikinase: CH63R_13753.
* 1D-myo-Inositol 1,4,5,6-tetrakisphosphate => 1D-myo-Inositol 1,3,4,5,6-pentakisphosphate. ATP + 1D-myo-Inositol 1,4,5,6-tetrakisphosphate <=> ADP + 1D-myo-Inositol 1,3,4,5,6-pentakisphosphate (R05801, EC 2.7.1.151). Catalysed by inositol-polyphosphate multikinase: CH63R_13753.
* Phytic acid => D-myo-Inositol 1,2,4,5,6-pentakisphosphate. Phytic acid + H2O <=> D-myo-Inositol 1,2,4,5,6-pentakisphosphate + Orthophosphate (R03371, EC 3.1.3.8). Catalysed by 3-phytase: CH63R_11307.
* Phytic acid => 1-Diphosinositol pentakisphosphate. ATP + Phytic acid <=> ADP + 1-Diphosinositol pentakisphosphate (R05799, EC 2.7.4.24). Catalysed by inositol-hexakisphosphate/diphosphoinositol-pentakisphosphate 1-kinase: CH63R_04826.
* 1-Diphosinositol pentakisphosphate => 1D-myo-Inositol 1,5-bis(diphosphate) 2,3,4,6-tetrakisphosphate. ATP + 1-Diphosinositol pentakisphosphate <=> ADP + 1D-myo-Inositol 1,5-bis(diphosphate) 2,3,4,6-tetrakisphosphate (R10548, EC 2.7.4.21). Catalysed by inositol-hexakisphosphate 5-kinase: CH63R_10829.
* Phytic acid => 5-PP-InsP5. ATP + Phytic acid <=> ADP + 5-PP-InsP5 (R09087, EC 2.7.4.21). Catalysed by inositol-hexakisphosphate 5-kinase: CH63R_10829.
* 5-PP-InsP5 => 1D-myo-Inositol 1,5-bis(diphosphate) 2,3,4,6-tetrakisphosphate. ATP + 5-PP-InsP5 <=> ADP + 1D-myo-Inositol 1,5-bis(diphosphate) 2,3,4,6-tetrakisphosphate (R08964, EC 2.7.4.24). Catalysed by inositol-hexakisphosphate/diphosphoinositol-pentakisphosphate 1-kinase: CH63R_04826.
* D-Glucose 6-phosphate <=> 1D-myo-Inositol 3-phosphate (R07324, EC 5.5.1.4). Catalysed by myo-inositol-1-phosphate synthase: CH63R_09170.
* 1D-chiro-Inositol <=> 1-Keto-D-chiro-inositol. 1D-chiro-Inositol + NAD+ <=> 1-Keto-D-chiro-inositol + NADH + H+ (R09951, EC 1.1.1.369). Catalysed by myo-inositol 2-dehydrogenase / D-chiro-inositol 1-dehydrogenase: CH63R_03209, CH63R_06099, CH63R_11140.

Compounds on the reference map, across all species:
Acetyl-CoA; D-Glucose 6-phosphate; Glycerone phosphate; D-Glyceraldehyde 3-phosphate; myo-Inositol; D-Glucuronate; 3-Oxopropanoate; D-Tagaturonate; 1,2-Diacyl-sn-glycerol; 2,4,6/3,5-Pentahydroxycyclohexanone; Inositol 1-phosphate; 1-Phosphatidyl-D-myo-inositol; Phytic acid; 1D-myo-Inositol 1,4-bisphosphate; 1D-myo-Inositol 1,3,4-trisphosphate; D-myo-Inositol 1,4,5-trisphosphate; 1D-myo-Inositol 1,3,4,5-tetrakisphosphate; 1-Phosphatidyl-1D-myo-inositol 4-phosphate; 1D-myo-Inositol 1,3,4,5,6-pentakisphosphate; myo-Inositol 4-phosphate; D-Bornesitol; L-Bornesitol; 1D-myo-Inositol 3-phosphate; D-myo-Inositol 1,3-bisphosphate; D-myo-Inositol 3,4-bisphosphate; 3D-3,5/4-Trihydroxycyclohexane-1,2-dione; 1D-myo-Inositol 1,3,4,6-tetrakisphosphate; 1D-myo-Inositol 3,4,5,6-tetrakisphosphate; 1-Phosphatidyl-1D-myo-inositol 3-phosphate; D-myo-Inositol 1,2,4,5,6-pentakisphosphate; Inositol 1,2,3,5,6-pentakisphosphate; 1-Phosphatidyl-D-myo-inositol 4,5-bisphosphate; Phosphatidylinositol-3,4,5-trisphosphate; scyllo-Inositol; 2-Deoxy-5-keto-D-gluconic acid; 2-Deoxy-5-keto-D-gluconic acid 6-phosphate; 1-Diphosinositol pentakisphosphate; 5-PP-InsP5; 1-Phosphatidyl-1D-myo-inositol 3,4-bisphosphate; 1D-myo-Inositol 1,4,5,6-tetrakisphosphate; 1-Phosphatidyl-1D-myo-inositol 3,5-bisphosphate; 1-Phosphatidyl-1D-myo-inositol 5-phosphate; 5-Deoxy-D-glucuronate; CDP-1L-myo-inositol; Bis(1L-myo-inositol)-3,1'-phosphate 1-phosphate; 1D-chiro-Inositol; 1-Keto-D-chiro-inositol; 1D-myo-Inositol 1,5-bis(diphosphate) 2,3,4,6-tetrakisphosphate; 3-Dehydro-scyllo-inosose; 5-Dehydro-L-gluconate

Related pathways:
* Glycolysis / Gluconeogenesis; Citrate cycle (TCA cycle); Pentose and glucuronate interconversions; Glycerophospholipid metabolism
